Organism: Miscanthus sinensis
Source: MapMan bin assignment (PLAZA 5.0)

Component RNPS1 (1):
Misin06G394400

Component SRm160 (2):
Misin01G401500, Misin02G414400

Component PYM (2):
Misin01G410400, Misin02G399600

Component ACINUS (4):
Misin01G326900, Misin02G332800, Misin03G339200, Misin04G363700

Component PININ (2):
Misin01G115700, Misin02G102000

MapMan bin: Protein biosynthesis > mRNA quality control > Exon Junction complex (EJC) > peripheral components
Identifier: 17.3.1.2
Parent bin: Protein biosynthesis > mRNA quality control > Exon Junction complex (EJC)
Child terms with annotated genes: Protein biosynthesis > mRNA quality control > Exon Junction complex (EJC) > peripheral components > component RNPS1 (1); Protein biosynthesis > mRNA quality control > Exon Junction complex (EJC) > peripheral components > component SRm160 (2); Protein biosynthesis > mRNA quality control > Exon Junction complex (EJC) > peripheral components > component PYM (2); Protein biosynthesis > mRNA quality control > Exon Junction complex (EJC) > peripheral components > component ACINUS (4); Protein biosynthesis > mRNA quality control > Exon Junction complex (EJC) > peripheral components > component PININ (2)
